A KEGG organism pathway
Organism: Ligilactobacillus ruminis (Prokaryotes > Bacteria > Bacilli > Ligilactobacillus)
Derived from the reference map by orthology, which does not show that the pathway is active here.

Reaction sequence 1
(1) Oxaloacetate + Acetyl-CoA <=> Citrate. Citrate + CoA <=> Acetyl-CoA + H2O + Oxaloacetate (R00351, EC 2.3.3.5). Catalysed by 2-methylcitrate synthase: prpC (LRC_05950).
(2) Citrate <=> Isocitrate. Citrate <=> cis-Aconitate + H2O (R01325, EC 4.2.1.3). Catalysed by aconitate hydratase A / 2-methylisocitrate dehydratase: acnA (LRC_05940). Then: Isocitrate <=> cis-Aconitate + H2O (R01900, EC 4.2.1.3). Catalysed by aconitate hydratase A / 2-methylisocitrate dehydratase: acnA. Alternatively: Citrate <=> Isocitrate (R01324, EC 4.2.1.3). Catalysed by aconitate hydratase A / 2-methylisocitrate dehydratase: acnA.
(3) Isocitrate => 2-Oxoglutarate. Isocitrate + NADP+ <=> Oxalosuccinate + NADPH + H+ (R01899, EC 1.1.1.42). Catalysed by isocitrate dehydrogenase: LRC_05960. Then: Oxalosuccinate <=> 2-Oxoglutarate + CO2 (R00268, EC 1.1.1.42). Catalysed by isocitrate dehydrogenase: LRC_05960. Alternatively: Isocitrate + NADP+ <=> 2-Oxoglutarate + CO2 + NADPH + H+ (R00267, EC 1.1.1.42). Catalysed by isocitrate dehydrogenase: LRC_05960.

Further reactions
Oxaloacetate => Phosphoenolpyruvate. ATP + Oxaloacetate <=> ADP + Phosphoenolpyruvate + CO2 (R00341, EC 4.1.1.49). Catalysed by phosphoenolpyruvate carboxykinase (ATP): pckA (LRC_07570).
Pyruvate => Oxaloacetate. ATP + Pyruvate + HCO3- <=> ADP + Orthophosphate + Oxaloacetate (R00344, EC 6.4.1.1). Catalysed by pyruvate carboxylase: pyc (LRC_12640).

The pathway described above: Citrate cycle (TCA cycle) - Ligilactobacillus ruminis
KEGG pathway lrm00020
Class: Metabolism > Carbohydrate metabolism

Modules complete in this genome
Citrate cycle, first carbon oxidation, oxaloacetate => 2-oxoglutarate (M00010)
